Fatty acid degradation - Pseudomonas hygromyciniae
KEGG pathway phyg00071
Organism: Pseudomonas hygromyciniae (Prokaryotes > Bacteria > other Gammaproteobacteria > Pseudomonas)
Derived from the reference map by orthology, which does not show that the pathway is active here.
Only part of this genome's gene assignments is listed here.
Class: Metabolism > Lipid metabolism

## beta-Oxidation (module M00087, complete in this genome)
(1) Palmitoyl-CoA => trans-Hexadec-2-enoyl-CoA. Palmitoyl-CoA + FAD <=> trans-Hexadec-2-enoyl-CoA + FADH2 (R01279, EC 1.3.8.7, 1.3.99.-). Catalysed by acyl-CoA dehydrogenase: JTY93_16010; acyl-CoA dehydrogenase: JTY93_10625.
(2) trans-Hexadec-2-enoyl-CoA <=> (S)-3-Hydroxyhexadecanoyl-CoA. (S)-3-Hydroxyhexadecanoyl-CoA <=> trans-Hexadec-2-enoyl-CoA + H2O (R04738, EC 4.2.1.17). Catalysed by 3-hydroxyacyl-CoA dehydrogenase / enoyl-CoA hydratase / 3-hydroxybutyryl-CoA epimerase / enoyl-CoA isomerase: fadB (JTY93_18150).
(3) (S)-3-Hydroxyhexadecanoyl-CoA <=> 3-Oxopalmitoyl-CoA. (S)-3-Hydroxyhexadecanoyl-CoA + NAD+ <=> 3-Oxopalmitoyl-CoA + NADH + H+ (R04737, EC 1.1.1.35). Catalysed by 3-hydroxyacyl-CoA dehydrogenase / enoyl-CoA hydratase / 3-hydroxybutyryl-CoA epimerase / enoyl-CoA isomerase: fadB.
(4) 3-Oxopalmitoyl-CoA <=> Tetradecanoyl-CoA + Acetyl-CoA. Tetradecanoyl-CoA + Acetyl-CoA <=> CoA + 3-Oxopalmitoyl-CoA (R03991, EC 2.3.1.16). Catalysed by acetyl-CoA acyltransferase: fadA (JTY93_18145).
(5) Tetradecanoyl-CoA => trans-Tetradec-2-enoyl-CoA. Tetradecanoyl-CoA + FAD <=> trans-Tetradec-2-enoyl-CoA + FADH2 (R03990, EC 1.3.8.7, 1.3.99.-). Catalysed by acyl-CoA dehydrogenase: JTY93_16010; acyl-CoA dehydrogenase: JTY93_10625.
(6) trans-Tetradec-2-enoyl-CoA <=> (S)-3-Hydroxytetradecanoyl-CoA. (S)-3-Hydroxytetradecanoyl-CoA <=> trans-Tetradec-2-enoyl-CoA + H2O (R04740, EC 4.2.1.17). Catalysed by 3-hydroxyacyl-CoA dehydrogenase / enoyl-CoA hydratase / 3-hydroxybutyryl-CoA epimerase / enoyl-CoA isomerase: fadB.
(7) (S)-3-Hydroxytetradecanoyl-CoA <=> 3-Oxotetradecanoyl-CoA. (S)-3-Hydroxytetradecanoyl-CoA + NAD+ <=> 3-Oxotetradecanoyl-CoA + NADH (R04739, EC 1.1.1.35). Catalysed by 3-hydroxyacyl-CoA dehydrogenase / enoyl-CoA hydratase / 3-hydroxybutyryl-CoA epimerase / enoyl-CoA isomerase: fadB.
(8) 3-Oxotetradecanoyl-CoA <=> Lauroyl-CoA + Acetyl-CoA. Lauroyl-CoA + Acetyl-CoA <=> CoA + 3-Oxotetradecanoyl-CoA (R03858, EC 2.3.1.16). Catalysed by acetyl-CoA acyltransferase: fadA.
(9) Lauroyl-CoA => 2-trans-Dodecenoyl-CoA. Lauroyl-CoA + FAD <=> 2-trans-Dodecenoyl-CoA + FADH2 (R03857, EC 1.3.8.7, 1.3.99.-). Catalysed by acyl-CoA dehydrogenase: JTY93_16010; acyl-CoA dehydrogenase: JTY93_10625.
(10) 2-trans-Dodecenoyl-CoA <=> (S)-3-Hydroxydodecanoyl-CoA. (S)-3-Hydroxydodecanoyl-CoA <=> 2-trans-Dodecenoyl-CoA + H2O (R04170, EC 4.2.1.17). Catalysed by 3-hydroxyacyl-CoA dehydrogenase / enoyl-CoA hydratase / 3-hydroxybutyryl-CoA epimerase / enoyl-CoA isomerase: fadB.
(11) (S)-3-Hydroxydodecanoyl-CoA <=> 3-Oxododecanoyl-CoA. (S)-3-Hydroxydodecanoyl-CoA + NAD+ <=> 3-Oxododecanoyl-CoA + NADH + H+ (R04741, EC 1.1.1.35). Catalysed by 3-hydroxyacyl-CoA dehydrogenase / enoyl-CoA hydratase / 3-hydroxybutyryl-CoA epimerase / enoyl-CoA isomerase: fadB.
(12) 3-Oxododecanoyl-CoA <=> Decanoyl-CoA + Acetyl-CoA. Decanoyl-CoA + Acetyl-CoA <=> CoA + 3-Oxododecanoyl-CoA (R04742, EC 2.3.1.16). Catalysed by acetyl-CoA acyltransferase: fadA.
(13) Decanoyl-CoA => trans-Dec-2-enoyl-CoA. Decanoyl-CoA + FAD <=> trans-Dec-2-enoyl-CoA + FADH2 (R04754, EC 1.3.8.7, 1.3.99.-). Catalysed by acyl-CoA dehydrogenase: JTY93_16010; acyl-CoA dehydrogenase: JTY93_10625.
(14) trans-Dec-2-enoyl-CoA <=> (S)-Hydroxydecanoyl-CoA. (S)-Hydroxydecanoyl-CoA <=> trans-Dec-2-enoyl-CoA + H2O (R04744, EC 4.2.1.17). Catalysed by 3-hydroxyacyl-CoA dehydrogenase / enoyl-CoA hydratase / 3-hydroxybutyryl-CoA epimerase / enoyl-CoA isomerase: fadB.
(15) (S)-Hydroxydecanoyl-CoA <=> 3-Oxodecanoyl-CoA. Reaction R04743.
(16) 3-Oxodecanoyl-CoA <=> Octanoyl-CoA + Acetyl-CoA. Octanoyl-CoA + Acetyl-CoA <=> CoA + 3-Oxodecanoyl-CoA (R03778, EC 2.3.1.16). Catalysed by acetyl-CoA acyltransferase: fadA.
(17) Octanoyl-CoA => trans-Oct-2-enoyl-CoA. Octanoyl-CoA + FAD <=> trans-Oct-2-enoyl-CoA + FADH2 (R03777, EC 1.3.8.7, 1.3.99.-). Catalysed by acyl-CoA dehydrogenase: JTY93_16010; acyl-CoA dehydrogenase: JTY93_10625.
(18) trans-Oct-2-enoyl-CoA <=> (S)-3-Hydroxyoctanoyl-CoA. (S)-3-Hydroxyoctanoyl-CoA <=> trans-Oct-2-enoyl-CoA + H2O (R04746, EC 4.2.1.17). Catalysed by 3-hydroxyacyl-CoA dehydrogenase / enoyl-CoA hydratase / 3-hydroxybutyryl-CoA epimerase / enoyl-CoA isomerase: fadB.
(19) (S)-3-Hydroxyoctanoyl-CoA <=> 3-Oxooctanoyl-CoA. (S)-3-Hydroxyoctanoyl-CoA + NAD+ <=> 3-Oxooctanoyl-CoA + NADH + H+ (R04745, EC 1.1.1.35). Catalysed by 3-hydroxyacyl-CoA dehydrogenase / enoyl-CoA hydratase / 3-hydroxybutyryl-CoA epimerase / enoyl-CoA isomerase: fadB.
(20) 3-Oxooctanoyl-CoA <=> Hexanoyl-CoA + Acetyl-CoA. Hexanoyl-CoA + Acetyl-CoA <=> CoA + 3-Oxooctanoyl-CoA (R04747, EC 2.3.1.16). Catalysed by acetyl-CoA acyltransferase: fadA.
(21) Hexanoyl-CoA => trans-Hex-2-enoyl-CoA. Hexanoyl-CoA + FAD <=> trans-Hex-2-enoyl-CoA + FADH2 (R04751, EC 1.3.8.7, 1.3.99.-). Catalysed by acyl-CoA dehydrogenase: JTY93_16010; acyl-CoA dehydrogenase: JTY93_10625.
(22) trans-Hex-2-enoyl-CoA <=> (S)-Hydroxyhexanoyl-CoA. (S)-Hydroxyhexanoyl-CoA <=> trans-Hex-2-enoyl-CoA + H2O (R04749, EC 4.2.1.17). Catalysed by 3-hydroxyacyl-CoA dehydrogenase / enoyl-CoA hydratase / 3-hydroxybutyryl-CoA epimerase / enoyl-CoA isomerase: fadB.
(23) (S)-Hydroxyhexanoyl-CoA <=> 3-Oxohexanoyl-CoA. (S)-Hydroxyhexanoyl-CoA + NAD+ <=> 3-Oxohexanoyl-CoA + NADH + H+ (R04748, EC 1.1.1.35). Catalysed by 3-hydroxyacyl-CoA dehydrogenase / enoyl-CoA hydratase / 3-hydroxybutyryl-CoA epimerase / enoyl-CoA isomerase: fadB.
(24) 3-Oxohexanoyl-CoA <=> Butanoyl-CoA + Acetyl-CoA. Acetyl-CoA + Butanoyl-CoA <=> CoA + 3-Oxohexanoyl-CoA (R01177, EC 2.3.1.16, 2.3.1.9). Catalysed by acetyl-CoA C-acetyltransferase: JTY93_18940; acetyl-CoA acyltransferase: fadA.
(25) Butanoyl-CoA => Crotonoyl-CoA. Butanoyl-CoA + FAD <=> FADH2 + Crotonoyl-CoA (R01175, EC 1.3.8.7, 1.3.99.-). Catalysed by acyl-CoA dehydrogenase: JTY93_16010; acyl-CoA dehydrogenase: JTY93_10625.
(26) Crotonoyl-CoA <=> (S)-3-Hydroxybutanoyl-CoA. (S)-3-Hydroxybutanoyl-CoA <=> Crotonoyl-CoA + H2O (R03026, EC 4.2.1.17). Catalysed by 3-hydroxyacyl-CoA dehydrogenase / enoyl-CoA hydratase / 3-hydroxybutyryl-CoA epimerase / enoyl-CoA isomerase: fadB.
(27) (S)-3-Hydroxybutanoyl-CoA <=> Acetoacetyl-CoA. (S)-3-Hydroxybutanoyl-CoA + NAD+ <=> Acetoacetyl-CoA + NADH + H+ (R01975, EC 1.1.1.35). Catalysed by 3-hydroxyacyl-CoA dehydrogenase / enoyl-CoA hydratase / 3-hydroxybutyryl-CoA epimerase / enoyl-CoA isomerase: fadB.
(28) Acetoacetyl-CoA <=> Acetyl-CoA. 2 Acetyl-CoA <=> CoA + Acetoacetyl-CoA (R00238, EC 2.3.1.16, 2.3.1.9). Catalysed by acetyl-CoA C-acetyltransferase: JTY93_18940; acetyl-CoA acyltransferase: fadA.

## Further reactions
Hexadecanoic acid <=> Palmitoyl-CoA. ATP + Hexadecanoic acid + CoA <=> AMP + Palmitoyl-CoA + Diphosphate (R01280, EC 6.2.1.3). Catalysed by long-chain-fatty-acid---CoA ligase: JTY93_08120.
(S)-3-Hydroxybutanoyl-CoA <=> (R)-3-Hydroxybutanoyl-CoA (R03276, EC 5.1.2.3). Catalysed by 3-hydroxyacyl-CoA dehydrogenase / enoyl-CoA hydratase / 3-hydroxybutyryl-CoA epimerase / enoyl-CoA isomerase: fadB.
cis,cis-3,6-Dodecadienoyl-CoA <=> trans,cis-Lauro-2,6-dienoyl-CoA (R04756, EC 5.3.3.8). Catalysed by 3-hydroxyacyl-CoA dehydrogenase / enoyl-CoA hydratase / 3-hydroxybutyryl-CoA epimerase / enoyl-CoA isomerase: fadB.
Primary alcohol <=> Aldehyde. Primary alcohol + NAD+ <=> Aldehyde + NADH + H+ (R00623, EC 1.1.1.1). Catalysed by S-(hydroxymethyl)glutathione dehydrogenase / alcohol dehydrogenase: JTY93_05845; alcohol dehydrogenase: yiaY (JTY93_06380).

## Modules complete in this genome
beta-Oxidation, acyl-CoA synthesis (M00086)
beta-Oxidation (M00087)
